Organism: Rheinheimera lutimaris. Proteins placed by automatic annotation (unreviewed entries).

Member: anhydro-N-acetylmuramic acid kinase (EC 2.7.1.170). Genes: anmK (HRH59_01140, A0A7Y5ANS8)
  1,6-anhydro-N-acetyl-beta-muramate + ATP + H2O = N-acetyl-D-muramate 6-phosphate + ADP + H(+) [RHEA:24952]
Member: N-acetylmuramic acid 6-phosphate etherase (EC 4.2.1.126). Genes: murQ (HRH59_09965, A0A7Y5AQW5)
  N-acetyl-D-muramate 6-phosphate + H2O = N-acetyl-D-glucosamine 6-phosphate + (R)-lactate [RHEA:26410]

Pathway: 1,6-anhydro-N-acetylmuramate degradation (amino-sugar metabolism) in Rheinheimera lutimaris.
